Vesicle trafficking > post-Golgi trafficking > target membrane fusion > membrane fusion complexes > Qbc-type SNARE components
Oryza alta, MapMan bin assignment (PLAZA 5.0)

Identifier: 22.3.5.1.3
Parent bin: Vesicle trafficking > post-Golgi trafficking > target membrane fusion > membrane fusion complexes
Child terms with annotated genes: Vesicle trafficking > post-Golgi trafficking > target membrane fusion > membrane fusion complexes > Qbc-type SNARE components > SNAP25-group component (6)

Vesicle trafficking > post-Golgi trafficking > target membrane fusion > membrane fusion complexes > Qbc-type SNARE components > SNAP25-group component (6):
- GWHGAZTO018797
- GWHGAZTO001141
- GWHGAZTO018222
- GWHGAZTO022760
- GWHGAZTO070418
- GWHGAZTO018223
